Coenzyme F420 biosynthesis in Mycolicibacterium vaccae ATCC 25954

Class: Cofactor biosynthesis. Proteins placed by automatic annotation (unreviewed entries).

Member: phosphoenolpyruvate guanylyltransferase (EC 2.7.7.105). Genes: fbiD (MVAC_11832, K0V426)
  phosphoenolpyruvate + GTP + H(+) = enolpyruvoyl-2-diphospho-5'-guanosine + diphosphate [RHEA:30519]
